Pathway: Adrenergic signaling in cardiomyocytes - Aythya fuligula (tufted duck)
KEGG pathway aful04261
Organism: Aythya fuligula (tufted duck) (Eukaryotes > Animals > Birds > Anseriformes)
Genes are placed on KEGG's reference pathway by orthology. The organism may not use every step.
Class: Organismal Systems > Circulatory system

Interactions and regulation (reference wiring, genes placed by orthology):
* Key: -> activation, -| inhibition, => induced expression, =| repressed expression, --- binding, -+- dissociation, ..> indirect effect, -/- lost interaction, ... state change.
* L-Noradrenaline -> ADRB1; ADRB2
* ADRB1 -> GNAS
* GNAS -> ADCY1 group (ADCY1, ADCY3, ADCY5, ADCY6, ADCY7, ADCY8, ADCY9)
* ADCY1 group -> RAPGEF3/RAPGEF4
* RAPGEF3/RAPGEF4 -> MAPK14/MAPK11/MAPK12
* ADRB2 -> GNAS; GNAI2/GNAI3/116495054 [GNAI]
* GNAI2/GNAI3/116495054 [GNAI] -> MAPK1; PIK3CG/PIK3R5/PIK3R6
* PIK3CG/PIK3R5/PIK3R6 -> AKT3/AKT1
* L-Adrenaline -> ADRB1; ADRB2
* Isoproterenol -> ADRB1; ADRB2
* KCNK2 --- POPDC2/116488003 [BVES]
* 3',5'-Cyclic AMP -> PRKACB; POPDC2/116488003 [BVES]
* PRKACB -> ATP1A1 group (ATP1A1, ATP1B3, ATP1B1, ATP1B4, FXYD2); SLC9A1; KCNQ1/KCNE1/116487934 [KCNQ1]; ATP2B2/ATP2B4/ATP2B1; SLC8A1/SLC8A3; SCN4B/116486531 [SCN5A]; CACNA1C group (CACNA1C, CACNA1D, CACNA1S, CACNB1, CACNB2, CACNB3, CACNB4, CACNA2D1, CACNA2D2, CACNA2D3, CACNA2D4, CACNG1, CACNG2, CACNG3, CACNG4, CACNG5, 116501486 [CACNA1F]); RYR2; PLN; CREB1 group (CREB1, ATF2, ATF4, CREB3L2, CREB3L3, CREB3L4, CREB3L1, CREB5, 116500502 [CREB3], 116501463 [CREB3]) (phosphorylation)
* PLN --- ATP2A2/ATP2A3
* PPP2CB group (PPP2CB, PPP2CA, PPP2R2C, PPP2R2B, PPP2R2A, PPP2R2D, PPP2R3A, PPP2R3C, PPP2R3B, PPP2R5A, PPP2R5D, PPP2R5E, PPP2R5C) -| CACNA1C group; RYR2 (dephosphorylation)
* Calcium cation -> CALM2 group (CALM2, CALML4, CALM1, 116501561 [CALM], 116501563 [CALM], 116501770 [CALM]); RYR2
* CALM2 group -> CAMK2D/CAMK2A/CAMK2G
* CAMK2D/CAMK2A/CAMK2G -> SCN4B/116486531 [SCN5A]; CACNA1C group; RYR2 (phosphorylation)
* PPP1CB/PPP1CA/PPP1CC -| CACNA1C group; RYR2 (dephosphorylation)
* Calcium cation --- TNNC1
* TNNC1 --- TNNT2
* TNNT2 -+- ACTC1/116490045 [ACTC1]
* ACTC1/116490045 [ACTC1] --- MYL2/MYL3/MYL4
* PPP1CB/PPP1CA/PPP1CC -> PLN (dephosphorylation)
* CREM -| BCL2; CREB1 group
* L-Noradrenaline -> ADRA1A/ADRA1B/ADRA1D
* ADRA1A/ADRA1B/ADRA1D -> 116501065 [GNAQ]/116501389 [GNAQ]
* 116501065 [GNAQ]/116501389 [GNAQ] -> PLCB4/PLCB1/PLCB2
* PLCB4/PLCB1/PLCB2 -> Diacylglycerol; D-myo-Inositol 1,4,5-trisphosphate
* Diacylglycerol -> PRKCA
* PRKCA -> MAPK1
* MAPK1 -> RPS6KA5
* RPS6KA5 -> CREB1 group (phosphorylation)
* L-Adrenaline -> ADRA1A/ADRA1B/ADRA1D
* AGT -> AGTR1/AGTR2
* AGTR1/AGTR2 -> 116501065 [GNAQ]/116501389 [GNAQ]
* TPM1 group (TPM1, TPM2, TPM3, TPM4, 116501458 [TPM2]) --- ACTC1/116490045 [ACTC1]
* Calcium cation -> PRKCA

Genes:
* ADRB1 (116491490): beta-1 adrenergic receptor [K04141]
* ADRB2 (116494661): beta-2 adrenergic receptor [K04142]
* GNAS (116495569): guanine nucleotide-binding protein G(s) subunit alpha isoform X1 [K04632]
* ADCY1 (116486732): adenylate cyclase type 1 [K08041; EC 4.6.1.1]
* ADCY3 (116488201): adenylate cyclase type 3 isoform X1 [K08043; EC 4.6.1.1]
* ADCY5 (116490539): adenylate cyclase type 5 [K08045; EC 4.6.1.1]
* ADCY6 (116499930): adenylate cyclase type 6 [K08046; EC 4.6.1.1]
* ADCY7 (116494191): adenylate cyclase type 7 [K08047; EC 4.6.1.1]
* ADCY8 (116486321): LOW QUALITY PROTEIN: adenylate cyclase type 8 [K08048; EC 4.6.1.1]
* ADCY9 (116495186): adenylate cyclase type 9 [K08049; EC 4.6.1.1]
* 116488003: LOW QUALITY PROTEIN: uncharacterized protein LOC116488003 [K21108]
* POPDC2 (116501966): popeye domain-containing protein 2 isoform X1 [K26206]
* KCNK2 (116488203): potassium channel subfamily K member 2 isoform X1 [K04913]
* PRKACB (116491750): cAMP-dependent protein kinase catalytic subunit beta isoform X1 [K04345; EC 2.7.11.11]
* ATP1A1 (116494087): sodium/potassium-transporting ATPase subunit alpha-1 [K01539; EC 7.2.2.13]
* ATP1B3 (116492393): sodium/potassium-transporting ATPase subunit beta-3 isoform X1 [K01540]
* ATP1B1 (116487387): sodium/potassium-transporting ATPase subunit beta-1 [K01540]
* ATP1B4 (116494467): protein ATP1B4 [K01540]
* FXYD2 (116497926): sodium/potassium-transporting ATPase subunit gamma [K01538]
* SLC9A1 (116498117): sodium/hydrogen exchanger 1 [K05742]
* 116487934: LOW QUALITY PROTEIN: potassium voltage-gated channel subfamily KQT member 1-like [K04926]
* KCNQ1 (116489531): potassium voltage-gated channel subfamily KQT member 1 [K04926]
* KCNE1 (116487574): potassium voltage-gated channel subfamily E member 1 [K04894]
* ATP2B2 (116493084): plasma membrane calcium-transporting ATPase 2 [K05850; EC 7.2.2.10]
* ATP2B4 (116498723): plasma membrane calcium-transporting ATPase 4 isoform X1 [K05850; EC 7.2.2.10]
* ATP2B1 (116489768): plasma membrane calcium-transporting ATPase 1 isoform X1 [K05850; EC 7.2.2.10]
* SLC8A1 (116488342): sodium/calcium exchanger 1 isoform X1 [K05849]
* SLC8A3 (116489884): sodium/calcium exchanger 3 isoform X1 [K05849]
* 116486531: sodium channel protein type 5 subunit alpha-like isoform X1 [K04838]
* SCN4B (116497877): sodium channel subunit beta-4 isoform X1 [K04848]
* CACNA1C (116489537): LOW QUALITY PROTEIN: voltage-dependent L-type calcium channel subunit alpha-1C [K04850]
* CACNA1D (116493152): LOW QUALITY PROTEIN: voltage-dependent L-type calcium channel subunit alpha-1D [K04851]
* 116501486: voltage-dependent L-type calcium channel subunit alpha-1F-like [K04853]
* CACNA1S (116498683): voltage-dependent L-type calcium channel subunit alpha-1S [K04857]
* CACNB1 (116498268): voltage-dependent L-type calcium channel subunit beta-1 [K04862]
* CACNB2 (116485907): voltage-dependent L-type calcium channel subunit beta-2 isoform X1 [K04863]
* CACNB3 (116499912): LOW QUALITY PROTEIN: voltage-dependent L-type calcium channel subunit beta-3 [K04864]
* CACNB4 (116490515): voltage-dependent L-type calcium channel subunit beta-4 isoform X1 [K04865]
* CACNA2D1 (116490704): voltage-dependent calcium channel subunit alpha-2/delta-1 isoform X1 [K04858]
* CACNA2D2 (116492948): voltage-dependent calcium channel subunit alpha-2/delta-2 isoform X1 [K04859]
* CACNA2D3 (116492912): voltage-dependent calcium channel subunit alpha-2/delta-3 isoform X1 [K04860]
* CACNA2D4 (116487287): voltage-dependent calcium channel subunit alpha-2/delta-4 [K04861]
* CACNG1 (116496383): voltage-dependent calcium channel gamma-1 subunit [K04866]
* CACNG2 (116494746): voltage-dependent calcium channel gamma-2 subunit isoform X1 [K04867]
* CACNG3 (116495225): voltage-dependent calcium channel gamma-3 subunit [K04868]
* CACNG4 (116496591): voltage-dependent calcium channel gamma-4 subunit [K04869]
* CACNG5 (116496651): voltage-dependent calcium channel gamma-5 subunit [K04870]
* CALM2 (116487273): calmodulin-2 [K02183]
* CALML4 (116493714): calmodulin-like protein 4 [K02183]
* CALM1 (116489394): calmodulin-1 [K02183]
* 116501561: calmodulin-beta-like [K02183]
* 116501563: calmodulin-like [K02183]
* 116501770: calmodulin, striated muscle [K02183]
* CAMK2D (116489100): calcium/calmodulin-dependent protein kinase type II subunit delta isoform X1 [K04515; EC 2.7.11.17]
* CAMK2A (116494874): calcium/calmodulin-dependent protein kinase type II subunit alpha isoform X1 [K04515; EC 2.7.11.17]
* CAMK2G (116491384): calcium/calmodulin-dependent protein kinase type II subunit gamma isoform X1 [K04515; EC 2.7.11.17]
* RYR2 (116487755): ryanodine receptor 2 isoform X1 [K04962]
* PPP2CB (116488752): serine/threonine-protein phosphatase 2A catalytic subunit beta isoform [K04382; EC 3.1.3.16]
* PPP2CA (116494731): serine/threonine-protein phosphatase 2A catalytic subunit alpha isoform [K04382; EC 3.1.3.16]
* PPP2R2C (116488470): protein phosphatase 2, regulatory subunit B, gamma isoform X1 [K04354]
* PPP2R2B (116494701): serine/threonine-protein phosphatase 2A 55 kDa regulatory subunit B beta isoform isoform X1 [K04354]
* PPP2R2A (116499368): serine/threonine-protein phosphatase 2A 55 kDa regulatory subunit B alpha isoform isoform X1 [K04354]
* PPP2R2D (116491227): serine/threonine-protein phosphatase 2A 55 kDa regulatory subunit B delta isoform [K04354]
* PPP2R3A (116492303): serine/threonine-protein phosphatase 2A regulatory subunit B'' subunit alpha isoform X1 [K11583]
* PPP2R3C (116490251): serine/threonine-protein phosphatase 2A regulatory subunit B'' subunit gamma isoform X1 [K11583]
* PPP2R3B (116490360): serine/threonine-protein phosphatase 2A regulatory subunit B'' subunit beta isoform X1 [K11583]
* PPP2R5A (116487114): serine/threonine-protein phosphatase 2A 56 kDa regulatory subunit alpha isoform [K11584]
* PPP2R5D (116487368): serine/threonine-protein phosphatase 2A 56 kDa regulatory subunit delta isoform [K11584]
* PPP2R5E (116489434): serine/threonine-protein phosphatase 2A 56 kDa regulatory subunit epsilon isoform isoform X1 [K11584]
* PPP2R5C (116489604): serine/threonine-protein phosphatase 2A 56 kDa regulatory subunit gamma isoform isoform X1 [K11584]
* PPP1CB (116487559): serine/threonine-protein phosphatase PP1-beta catalytic subunit [K06269; EC 3.1.3.16]
* PPP1CA (116490257): serine/threonine-protein phosphatase PP1-alpha catalytic subunit [K06269; EC 3.1.3.16]
* PPP1CC (116495978): serine/threonine-protein phosphatase PP1-gamma catalytic subunit [K06269; EC 3.1.3.16]
* TNNC1 (116493165): troponin C, slow skeletal and cardiac muscles [K05865]
* TNNT2 (116498804): troponin T, cardiac muscle isoform X1 [K12045]
* TPM1 (116493273): tropomyosin alpha-1 chain isoform X1 [K10373]
* TPM2 (116500884): tropomyosin beta chain isoform X1 [K10374]
* 116501458: tropomyosin beta chain isoform X1 [K10374]
* TPM3 (116499611): tropomyosin alpha-3 chain isoform X1 [K09290]
* TPM4 (116499172): tropomyosin alpha-4 chain isoform X1 [K10375]
* 116490045: actin, alpha skeletal muscle B-like isoform X1 [K12314]
* ACTC1 (116490308): actin, alpha cardiac muscle 1 [K12314]
* MYL2 (116496258): myosin regulatory light chain 2, ventricular/cardiac muscle isoform [K10351]
* MYL3 (116486250): myosin light chain 3 isoform X1 [K12749]
* MYL4 (116498381): myosin light chain 4 [K12750]
* PLN (116488268): cardiac phospholamban [K05852]
* ATP2A2 (116496209): sarcoplasmic/endoplasmic reticulum calcium ATPase 2 [K05853; EC 7.2.2.10]
* ATP2A3 (116497115): sarcoplasmic/endoplasmic reticulum calcium ATPase 3 [K05853; EC 7.2.2.10]
* AGT (116488199): angiotensinogen [K09821]
* AGTR1 (116492551): type-1 angiotensin II receptor [K04166]
* AGTR2 (116494242): type-2 angiotensin II receptor [K04167]
* ADRA1A (116499435): alpha-1A adrenergic receptor [K04135]
* ADRA1B (116494894): alpha-1B adrenergic receptor [K04136]
* ADRA1D (116489062): alpha-1D adrenergic receptor [K04137]
* 116501065: guanine nucleotide-binding protein G(q) subunit alpha [K04634]
* 116501389: guanine nucleotide-binding protein G(q) subunit alpha-like [K04634]
* PLCB4 (116487397): 1-phosphatidylinositol 4,5-bisphosphate phosphodiesterase beta-4 isoform X1 [K05858; EC 3.1.4.11]
* PLCB1 (116487565): 1-phosphatidylinositol 4,5-bisphosphate phosphodiesterase beta-1 isoform X1 [K05858; EC 3.1.4.11]
* PLCB2 (116490387): 1-phosphatidylinositol 4,5-bisphosphate phosphodiesterase beta-2 [K05858; EC 3.1.4.11]
* PRKCA (116496571): protein kinase C alpha type [K02677; EC 2.7.11.13]
* MAPK1 (116496022): mitogen-activated protein kinase 1 [K04371; EC 2.7.11.24]
* RPS6KA5 (116489656): ribosomal protein S6 kinase alpha-5 isoform X1 [K04445; EC 2.7.11.1]
* CREB1 (116490725): cyclic AMP-responsive element-binding protein 1 isoform X1 [K05870]
* ATF2 (116490508): cyclic AMP-dependent transcription factor ATF-2 isoform X1 [K04450]
* ATF4 (116501070): cyclic AMP-dependent transcription factor ATF-4 [K04374]
* CREB3L2 (116489195): cyclic AMP-responsive element-binding protein 3-like protein 2 [K09048]
* CREB3L3 (116499255): cyclic AMP-responsive element-binding protein 3-like protein 3 [K09048]
* CREB3L4 (116499517): cyclic AMP-responsive element-binding protein 3-like protein 4 [K09048]
* CREB3L1 (116490017): cyclic AMP-responsive element-binding protein 3-like protein 1 isoform X1 [K09048]
* 116500502: LOW QUALITY PROTEIN: cyclic AMP-responsive element-binding protein 3-like protein 4 [K09048]
* 116501463: LOW QUALITY PROTEIN: cyclic AMP-responsive element-binding protein 3-like [K09048]
* CREB5 (116486836): cyclic AMP-responsive element-binding protein 5 isoform X1 [K09047]
* CREM (116486180): cAMP-responsive element modulator isoform X1 [K09052]
* BCL2 (116486210): apoptosis regulator Bcl-2 [K02161]
* RAPGEF3 (116499913): rap guanine nucleotide exchange factor 3 isoform X1 [K08014]
* RAPGEF4 (116490762): rap guanine nucleotide exchange factor 4 isoform X1 [K04351]
* MAPK14 (116498684): mitogen-activated protein kinase 14 [K04441; EC 2.7.11.24]
* MAPK11 (116489834): mitogen-activated protein kinase 11 [K04441; EC 2.7.11.24]
* MAPK12 (116489843): mitogen-activated protein kinase 12 [K04441; EC 2.7.11.24]
* GNAI2 (116493166): guanine nucleotide-binding protein G(i) subunit alpha-2 [K04630]
* GNAI3 (116498769): guanine nucleotide-binding protein G(i) subunit alpha [K04630]
* 116495054: guanine nucleotide-binding protein G(i) subunit alpha-1 [K04630]
* PIK3CG (116497309): phosphatidylinositol 4,5-bisphosphate 3-kinase catalytic subunit gamma isoform [K21289; EC 2.7.1.153]
* PIK3R5 (116496514): phosphoinositide 3-kinase regulatory subunit 5 [K21290]
* PIK3R6 (116496648): phosphoinositide 3-kinase regulatory subunit 6 [K21290]
* AKT3 (116488009): RAC-gamma serine/threonine-protein kinase [K04456; EC 2.7.11.1]
* AKT1 (116489712): RAC-alpha serine/threonine-protein kinase [K04456; EC 2.7.11.1]
